Tricarboxylic acid cycle in Amycolatopsis rifamycinica

Class: Carbohydrate metabolism. Proteins placed by automatic annotation (unreviewed entries).

Sub-pathway: isocitrate from oxaloacetate
Step 1 of 2: citrate synthase (unknown stereospecificity) (EC 2.3.3.16); citrate (Si)-synthase (EC 2.3.3.1). Genes: DV20_03895 (A0A066U856)
  oxaloacetate + acetyl-CoA + H2O = citrate + CoA + H(+) [RHEA:16845]
Step 2 of 2: aconitate hydratase (EC 4.2.1.3). Genes: acnA (DV20_24530, A0A066U5L3)
  citrate = D-threo-isocitrate [RHEA:10336]

Sub-pathway: succinyl-CoA from 2-oxoglutarate (dehydrogenase route)
Step 1 of 1: dihydrolipoyllysine-residue succinyltransferase (EC 2.3.1.61); oxoglutarate dehydrogenase (succinyl-transferring) (EC 1.2.4.2). Genes: kgd (DV20_06395, A0A066UGJ4)
  N(6)-[(R)-dihydrolipoyl]-L-lysyl-[protein] + succinyl-CoA = N(6)-[(R)-S(8)-succinyldihydrolipoyl]-L-lysyl-[protein] + CoA [RHEA:15213]
  N(6)-[(R)-lipoyl]-L-lysyl-[protein] + 2-oxoglutarate + H(+) = N(6)-[(R)-S(8)-succinyldihydrolipoyl]-L-lysyl-[protein] + CO2 [RHEA:12188]

Sub-pathway: succinate from succinyl-CoA (ligase route)
Step 1 of 1: succinate--CoA ligase (ADP-forming) (EC 6.2.1.5); succinate--CoA ligase (GDP-forming) (EC 6.2.1.4). Genes: sucD (DV20_30825, A0A066TTS5), sucD (DV20_36330, A0A066TV49), sucC (DV20_36335, A0A066TZN4), sucC (DV20_30820, A0A066U2B6)
  succinate + ATP + CoA = succinyl-CoA + ADP + phosphate [RHEA:17661]
  GTP + succinate + CoA = succinyl-CoA + GDP + phosphate [RHEA:22120]

Sub-pathway: fumarate from succinate (eukaryal route)
Step 1 of 1: succinate dehydrogenase (EC 1.3.5.1). Genes: DV20_31055 (A0A066TTV7)
  a quinone + succinate = fumarate + a quinol [RHEA:40523]

Sub-pathway: (S)-malate from fumarate
Step 1 of 1: fumarate hydratase (EC 4.2.1.2). Genes: aspA (DV20_30325, A0A066U2L7)
  (S)-malate = fumarate + H2O [RHEA:12460]

Not placed at a step:
Other members. Genes: DV20_29790 (A0A066U3J4), DV20_03780 (A0A066UHI4), DV20_02670 (A0A066UHY6)
